Chorismate biosynthesis in [Eubacterium] cellulosolvens 6

Class: Metabolic intermediate biosynthesis. Proteins placed by automatic annotation (unreviewed entries).

Sub-pathway: chorismate from D-erythrose 4-phosphate and phosphoenolpyruvate
Step 1 of 7: 3-deoxy-7-phosphoheptulonate synthase (EC 2.5.1.54). Genes: EubceDRAFT1_1604 (I5AUC0)
  D-erythrose 4-phosphate + phosphoenolpyruvate + H2O = 7-phospho-2-dehydro-3-deoxy-D-arabino-heptonate + phosphate [RHEA:14717]
Step 2 of 7: 3-dehydroquinate synthase (EC 4.2.3.4). Genes: aroB (EubceDRAFT1_0308, I5AQU5)
  7-phospho-2-dehydro-3-deoxy-D-arabino-heptonate = 3-dehydroquinate + phosphate [RHEA:21968]
Step 3 of 7: 3-dehydroquinate dehydratase (EC 4.2.1.10). Genes: aroD (EubceDRAFT1_1975, I5AVC6)
  3-dehydroquinate = 3-dehydroshikimate + H2O [RHEA:21096]
Step 4 of 7: shikimate dehydrogenase (NADP(+)) (EC 1.1.1.25); quinate/shikimate dehydrogenase [NAD(P)(+)] (EC 1.1.1.282); quinate/shikimate dehydrogenase (NAD(+)) (EC 1.1.1.24). Genes: aroE (EubceDRAFT1_1974, I5AVC5)
  shikimate + NADP(+) = 3-dehydroshikimate + NADPH + H(+) [RHEA:17737]
  L-quinate + NAD(+) = 3-dehydroquinate + NADH + H(+) [RHEA:22364]
  shikimate + NAD(+) = 3-dehydroshikimate + NADH + H(+) [RHEA:17741]
Step 5 of 7: shikimate kinase (EC 2.7.1.71). Genes: aroK (EubceDRAFT1_0941, I5ASJ4), aroK (EubceDRAFT1_1413, I5ATV1)
  shikimate + ATP = 3-phosphoshikimate + ADP + H(+) [RHEA:13121]
Step 6 of 7: 3-phosphoshikimate 1-carboxyvinyltransferase (EC 2.5.1.19). Genes: aroA (EubceDRAFT1_0422, I5AR51)
  3-phosphoshikimate + phosphoenolpyruvate = 5-O-(1-carboxyvinyl)-3-phosphoshikimate + phosphate [RHEA:21256]
Step 7 of 7: chorismate synthase (EC 4.2.3.5). Genes: aroC (EubceDRAFT1_2245, I5AW24)
  5-O-(1-carboxyvinyl)-3-phosphoshikimate = chorismate + phosphate [RHEA:21020]
